Oxidative phosphorylation in Paenibacillus dendrobii

Class: Energy metabolism. Proteins placed by automatic annotation (unreviewed entries).

Member: cytochrome-c oxidase (EC 7.1.1.9). Genes: ctaD (GRF59_19005, A0A7X3IP77)
  4 Fe(II)-[cytochrome c] + O2 + 8 H(+)(in) = 4 Fe(III)-[cytochrome c] + 2 H2O + 4 H(+)(out) [RHEA:11436]
Member: cytochrome-c oxidase (EC 7.1.1.9). Genes: qoxB (GRF59_25500, A0A7X3LJ91)
  4 Fe(II)-[cytochrome c] + O2 + 8 H(+)(in) = 4 Fe(III)-[cytochrome c] + 2 H2O + 4 H(+)(out) [RHEA:11436]
  2 a quinol + O2 = 2 a quinone + 2 H2O [RHEA:55376]
